L-methionine biosynthesis via salvage pathway in Bifidobacterium scardovii

Class: Amino-acid biosynthesis. Proteins placed by automatic annotation (unreviewed entries).

Other members. Genes: BSCA_1093 (A0A087DJU8)
